D-Amino acid metabolism - Vibrio tubiashii
KEGG pathway vtu00470
Organism: Vibrio tubiashii (Prokaryotes > Bacteria > other Gammaproteobacteria > Vibrio)
Projected from a reference pathway through KEGG orthologs, so not all of it need apply to this organism.
Only part of this genome's gene assignments is listed here.
Class: Metabolism > Metabolism of other amino acids

## Hydroxyproline degradation, trans-4-hydroxy-L-proline => 2-oxoglutarate (module M00948, partly present)
1. Hydroxyproline <=> cis-4-Hydroxy-D-proline (R03296, EC 5.1.1.8). Catalysed by 4-hydroxyproline epimerase: IX91_16995.
2. cis-4-Hydroxy-D-proline => 1-Pyrroline-4-hydroxy-2-carboxylate. Reaction R11428.
3. 1-Pyrroline-4-hydroxy-2-carboxylate => 2,5-Dioxopentanoate. 1-Pyrroline-4-hydroxy-2-carboxylate + H2O <=> 2,5-Dioxopentanoate + Ammonia (R02280, EC 3.5.4.22). Catalysed by 1-pyrroline-4-hydroxy-2-carboxylate deaminase: IX91_17010.
4. 2,5-Dioxopentanoate => 2-Oxoglutarate. 2,5-Dioxopentanoate + NADP+ + H2O <=> 2-Oxoglutarate + NADPH + H+ (R00264, EC 1.2.1.26). Catalysed by 2,5-dioxopentanoate dehydrogenase: IX91_16990.

## Further reactions
  L-Arginine <=> D-Arginine (R00567, EC 5.1.1.10). Catalysed by amino-acid racemase: IX91_20205.
  L-Alanine <=> D-Alanine (R00401, EC 5.1.1.1). Catalysed by alanine racemase: alr (IX91_13685).
  D-Alanine => D-Alanyl-D-alanine. ATP + 2 D-Alanine <=> ADP + Orthophosphate + D-Alanyl-D-alanine (R01150, EC 6.3.2.4). Catalysed by D-alanine-D-alanine ligase: IX91_19605, IX91_23795.
  L-Glutamine <=> D-Glutamine (R00579, EC 5.1.1.10). Catalysed by amino-acid racemase: IX91_20205.
  D-Glutamine => D-Glutamate. D-Glutamine + H2O <=> D-Glutamate + Ammonia (R01579, EC 3.5.1.2). Catalysed by glutaminase: IX91_01730.
  D-Glutamate => UDP-N-acetylmuramoyl-L-alanyl-D-glutamate. ATP + UDP-N-acetylmuramoyl-L-alanine + D-Glutamate <=> ADP + Orthophosphate + UDP-N-acetylmuramoyl-L-alanyl-D-glutamate (R02783, EC 6.3.2.9). Catalysed by UDP-N-acetylmuramoylalanine--D-glutamate ligase: murD (IX91_12360).
  D-Glutamate => N-Acetyl-D-glutamate. D-Glutamate + Acetyl-CoA <=> N-Acetyl-D-glutamate + CoA (R13096, EC 2.3.1.-). Catalysed by D-glutamate N-acetyltransferase: IX91_18290.
  N-Acetyl-D-glutamate <=> N-Acetyl-L-glutamate (R13097, EC 5.1.1.25). Catalysed by L-Ala-D/L-Glu epimerase / N-acetyl-D-glutamate racemase: IX91_18285, IX91_24095.
  L-Glutamate <=> D-Glutamate (R00260, EC 5.1.1.3). Catalysed by glutamate racemase: IX91_14465.
  L-Serine <=> D-Serine (R00589, EC 5.1.1.10). Catalysed by amino-acid racemase: IX91_20205.
  D-Serine <=> Pyruvate. D-Serine <=> Pyruvate + Ammonia (R00221, EC 4.3.1.18). Catalysed by D-serine dehydratase: IX91_15880.
  L-Ornithine <=> D-Ornithine (R00672, EC 5.1.1.10). Catalysed by amino-acid racemase: IX91_20205.
  D-Phenylalanine => Phenylpyruvate. D-Phenylalanine + H2O + Quinone <=> Phenylpyruvate + Ammonia + Hydroquinone (R01374, EC 1.4.5.1). Catalysed by D-amino-acid dehydrogenase: IX91_03585.
  L-Cysteine <=> D-Cysteine (R00903, EC 5.1.1.10). Catalysed by amino-acid racemase: IX91_20205.
  LL-2,6-Diaminoheptanedioate <=> meso-2,6-Diaminoheptanedioate (R02735, EC 5.1.1.7). Catalysed by diaminopimelate epimerase: dapF (IX91_14700).
  meso-2,6-Diaminoheptanedioate => L-Lysine. meso-2,6-Diaminoheptanedioate <=> L-Lysine + CO2 (R00451, EC 4.1.1.20). Catalysed by diaminopimelate decarboxylase: IX91_14705.
  L-Lysine <=> D-Lysine (R00460, EC 5.1.1.10). Catalysed by amino-acid racemase: IX91_20205.
